Propanoate degradation in Succinatimonas hippei YIT 12066

Class: Organic acid metabolism. Proteins placed by automatic annotation (unreviewed entries).

Member: aconitate hydratase (EC 4.2.1.3); 2-methylisocitrate dehydratase (EC 4.2.1.99). Genes: acnB (HMPREF9444_01542, E8LLC9)
  citrate = D-threo-isocitrate [RHEA:10336]
  (2S,3R)-3-hydroxybutane-1,2,3-tricarboxylate = 2-methyl-cis-aconitate + H2O [RHEA:17941]
